A KEGG organism pathway
Organism: Rathayibacter tritici (Prokaryotes > Bacteria > Actinomycetota > Rathayibacter)
Projected from a reference pathway through KEGG orthologs, so not all of it need apply to this organism.
Only part of this genome's gene assignments is listed here.

Genes
  A6122_0691: isocitrate dehydrogenase [K00031; EC 1.1.1.42]
  A6122_2500: acyl-CoA dehydrogenase [K00232; EC 1.3.3.6]
  A6122_2754: hydroxymethylglutaryl-CoA lyase [K01640; EC 4.1.3.4]
  A6122_0667: long-chain-fatty-acid--CoA ligase [K01897; EC 6.2.1.3]
  A6122_1103: long-chain-fatty-acid--CoA ligase [K01897; EC 6.2.1.3]
  A6122_1451: long-chain-fatty-acid--CoA ligase [K01897; EC 6.2.1.3]
  A6122_1998: long-chain-fatty-acid--CoA ligase [K01897; EC 6.2.1.3]
  A6122_0855: NADH pyrophosphatase [K03426; EC 3.6.1.22]
  A6122_2641: catalase [K03781; EC 1.11.1.6]
  A6122_1241: superoxide dismutase [K04564; EC 1.15.1.1]

The pathway described above: Peroxisome - Rathayibacter tritici
KEGG pathway rtn04146
Class: Cellular Processes > Transport and catabolism
